N-acetylneuraminate degradation in Canis lupus dingo

Class: Amino-sugar metabolism. Proteins placed by automatic annotation (unreviewed entries).

Member: N-acylglucosamine 2-epimerase (EC 5.1.3.8). Genes: RENBP (A0A8C0L7M3)
  an N-acyl-D-glucosamine = an N-acyl-D-mannosamine [RHEA:19033]
